Organism: Ilumatobacter fluminis. Proteins placed by automatic annotation (unreviewed entries).

Sub-pathway: CO(2) and NH(3) from urea (urease route)
Step 1 of 1: urease (EC 3.5.1.5). Genes: ureC (BDK89_2992, A0A4R7I2K2), ureB (BDK89_2991, A0A4R7I446)
  urea + 2 H2O + H(+) = hydrogencarbonate + 2 NH4(+) [RHEA:20557]

Pathway: urea degradation (nitrogen metabolism) in Ilumatobacter fluminis.
